Pathway: Glycosaminoglycan biosynthesis - chondroitin sulfate / dermatan sulfate - Aptenodytes forsteri (emperor penguin)
KEGG pathway afor00532
Organism: Aptenodytes forsteri (emperor penguin) (Eukaryotes > Animals > Birds > other Neoaves)
The steps and any description are KEGG's general ones. This genome's genes are matched to them by orthology.
Only part of this genome's gene assignments is listed here.
Class: Metabolism > Glycan biosynthesis and metabolism

Glycosaminoglycan biosynthesis, chondroitin sulfate backbone (module M00058, complete in this genome)
1. (Gal)2 (GlcA)1 (Xyl)1 (Ser)1 => (Gal)2 (GalNAc)1 (GlcA)1 (Xyl)1 (Ser)1. UDP-N-acetyl-D-galactosamine + G00157 <=> UDP + G00158 (R05929, EC 2.4.1.174). Catalysed by chondroitin sulfate N-acetylgalactosaminyltransferase 1/2: CSGALNACT1 (103894249), CSGALNACT2 (103898540).
2. (Gal)2 (GalNAc)1 (GlcA)1 (Xyl)1 (Ser)1 => (Gal)2 (GalNAc)1 (GlcA)2 (Xyl)1 (Ser)1. UDP-D-glucuronate + G00158 <=> UDP + G00159 (R05931, EC 2.4.1.226). Catalysed by chondroitin polymerizing factor: CHPF (103895361); chondroitin polymerizing factor 2: CHPF2 (103897127); chondroitin sulfate synthase: CHSY3 (103905263), CHSY1 (103907328).
3. (Gal)2 (GalNAc)1 (GlcA)2 (Xyl)1 (Ser)1 => (Gal)2 (GalNAc)2 (GlcA)2 (Xyl)1 (Ser)1. UDP-N-acetyl-D-galactosamine + G00159 <=> UDP + G00160 (R05932, EC 2.4.1.175). Catalysed by chondroitin polymerizing factor: CHPF; chondroitin sulfate synthase: CHSY3, CHSY1.

Glycosaminoglycan biosynthesis, linkage tetrasaccharide (module M00057, partly present)
1. [Protein]-L-serine => (Xyl)1 (Ser)1. UDP-D-xylose + [Protein]-L-serine <=> UDP + G00154 (R05925, EC 2.4.2.26). Catalysed by protein xylosyltransferase: XYLT2 (103899269), XYLT1 (103900908).
2. (Xyl)1 (Ser)1 => (Gal)1 (Xyl)1 (Ser)1. UDP-D-galactose + G00154 <=> UDP + G00155 (R05926, EC 2.4.1.133). Catalysed by xylosylprotein 4-beta-galactosyltransferase: B4GALT7 (103904511).
3. (Gal)1 (Xyl)1 (Ser)1 => (Gal)2 (Xyl)1 (Ser)1. UDP-D-galactose + G00155 <=> UDP + G00156 (R05927, EC 2.4.1.134). Catalysed by galactosylxylosylprotein 3-beta-galactosyltransferase: B3GALT6 (103894783).
4. (Gal)2 (Xyl)1 (Ser)1 => (Gal)2 (GlcA)1 (Xyl)1 (Ser)1. Reaction R05928.

Further reactions
Chondroitin <=> Dermatan (R04104, EC 5.1.3.19). Catalysed by chondroitin-glucuronate 5-epimerase: DSEL (103906607), DSE (103907045).

Other genes on the map
CHST11 (103906473): chondroitin 4-sulfotransferase 11 [K01017; EC 2.8.2.5]
CHST3 (103908213): chondroitin 6-sulfotransferase 3 [K01020; EC 2.8.2.17]
UST (103900775): dermatan/chondrotin sulfate uronyl 2-O-sulfotransferase UST [K03193; EC 2.8.2.-]
CHST12 (103904868): chondroitin 4-sulfotransferase 12 [K04742; EC 2.8.2.5]
CHST13 (103903266): chondroitin 4-sulfotransferase 13 [K07779; EC 2.8.2.5]
CHST14 (103902632): dermatan 4-sulfotransferase 1 [K08105; EC 2.8.2.35]
CHST15 (103897782): carbohydrate sulfotransferase 15 [K08106; EC 2.8.2.33]

Modules complete in this genome
Glycosaminoglycan biosynthesis, chondroitin sulfate backbone (M00058)
